UMP biosynthesis via de novo pathway in Methanosphaerula palustris E1-9c

Class: Pyrimidine metabolism. Proteins placed by automatic annotation (unreviewed entries).

Sub-pathway: (S)-dihydroorotate from bicarbonate
Step 1 of 3: carbamoyl-phosphate synthase (glutamine-hydrolyzing) (EC 6.3.5.5); glutaminase (EC 3.5.1.2). Genes: carA (Mpal_2318, B8GEA2)
  hydrogencarbonate + L-glutamine + 2 ATP + H2O = carbamoyl phosphate + L-glutamate + 2 ADP + phosphate + 2 H(+) [RHEA:18633]
  L-glutamine + H2O = L-glutamate + NH4(+) [RHEA:15889]

Sub-pathway: orotate from (S)-dihydroorotate (NAD(+) route)
Step 1 of 1: dihydroorotate dehydrogenase (NAD(+)) (EC 1.3.1.14). Genes: pyrD (Mpal_1742, B8GJX8)
  (S)-dihydroorotate + NAD(+) = orotate + NADH + H(+) [RHEA:13513]
  (S)-dihydroorotate + A = orotate + AH2 [RHEA:18073]

Sub-pathway: UMP from orotate
Step 1 of 2: orotate phosphoribosyltransferase (EC 2.4.2.10). Genes: pyrE (Mpal_2360, B8GEE1)
  orotidine 5'-phosphate + diphosphate = orotate + 5-phospho-alpha-D-ribose 1-diphosphate [RHEA:10380]

Not placed at a step:
Other members. Genes: Mpal_0028 (B8GI73)
